Cell cycle organisation > cytokinesis > preprophase microtubule organization
Glycine max, MapMan bin assignment (PLAZA 5.0)

Identifier: 13.4.1
Parent bin: Cell cycle organisation > cytokinesis
Child terms with annotated genes: Cell cycle organisation > cytokinesis > preprophase microtubule organization > microtubule-associated protein (MOR1) (2); Cell cycle organisation > cytokinesis > preprophase microtubule organization > TON1-TRM-PP2A (TTP) preprophase band formation complex (27); Cell cycle organisation > cytokinesis > preprophase microtubule organization > mitosis division plane protein (TAN1) (4); Cell cycle organisation > cytokinesis > preprophase microtubule organization > microtubule orientation regulator (CLASP) (4); Cell cycle organisation > cytokinesis > preprophase microtubule organization > microtubule orientation-stabilizing factor (SABRE) (2); Cell cycle organisation > cytokinesis > preprophase microtubule organization > microtubule-based motor protein (Kinesin-14) (8)

Cell cycle organisation > cytokinesis > preprophase microtubule organization > microtubule-associated protein (MOR1) (2):
LOC100778670, LOC100795622

Cell cycle organisation > cytokinesis > preprophase microtubule organization > TON1-TRM-PP2A (TTP) preprophase band formation complex (27):
- LOC100799440 (serine/threonine-protein phosphatase 2A 65 kDa regulatory subunit A)
- LOC100805643 (protein LONGIFOLIA 2)
- LOC100798408 (serine/threonine-protein phosphatase PP2A catalytic subunit)
- LOC100794029 (serine/threonine-protein phosphatase PP2A catalytic subunit)
- LOC100776298 (probable serine/threonine-protein phosphatase 2A regulatory subunit B'' subunit TON2)
- LOC100808445 (protein TONNEAU 1b)
- LOC102662105 (protein LONGIFOLIA 1)
- LOC100789934 (probable serine/threonine-protein phosphatase 2A regulatory subunit B'' subunit TON2)
- LOC100783950 (serine/threonine-protein phosphatase PP2A-5 catalytic subunit)
- LOC100807329 (serine/threonine-protein phosphatase PP2A catalytic subunit)
- LOC100811658 (serine/threonine-protein phosphatase 2A 65 kDa regulatory subunit A)
- LOC100793602 (protein LONGIFOLIA 1)
- LOC100775812 (serine/threonine-protein phosphatase PP2A catalytic subunit)
- LOC100781098 (serine/threonine-protein phosphatase 2A 65 kDa regulatory subunit A)
- LOC100809978 (protein LONGIFOLIA 1)
- LOC100787391 (protein LONGIFOLIA 2)
- LOC100782279 (serine/threonine-protein phosphatase PP2A catalytic subunit)
- LOC100808151 (protein LONGIFOLIA 1)
- LOC100784312 (serine/threonine-protein phosphatase PP2A catalytic subunit)
- LOC100819623 (serine/threonine-protein phosphatase 2A 65 kDa regulatory subunit A)
- LOC100817449 (serine/threonine-protein phosphatase PP2A-4 catalytic subunit)
- LOC100775311 (protein LONGIFOLIA 1)
- LOC100801108 (serine/threonine-protein phosphatase PP2A-4 catalytic subunit)
- LOC100784351 (tonneau 1b-like protein)
- LOC100796862 (serine/threonine-protein phosphatase 2A 65 kDa regulatory subunit A)
- LOC100812326 (serine/threonine-protein phosphatase PP2A-2 catalytic subunit)
- LOC102660880 (protein LONGIFOLIA 1)

Cell cycle organisation > cytokinesis > preprophase microtubule organization > mitosis division plane protein (TAN1) (4):
LOC100779527, LOC100789005, LOC100808071, LOC100817280

Cell cycle organisation > cytokinesis > preprophase microtubule organization > microtubule orientation regulator (CLASP) (4):
- LOC100775793 (CLIP-associated protein)
- LOC100796697 (CLIP-associated protein)
- LOC100801377 (CLIP-associated protein)
- LOC100820523 (CLIP-associated protein)

Cell cycle organisation > cytokinesis > preprophase microtubule organization > microtubule orientation-stabilizing factor (SABRE) (2):
LOC100785854, LOC100802230

Cell cycle organisation > cytokinesis > preprophase microtubule organization > microtubule-based motor protein (Kinesin-14) (8):
- LOC100780319 (kinesin-like protein KIN-14C)
- LOC100784221 (kinesin-like protein KIN-14N)
- LOC100788335 (kinesin-like protein KIN-14N)
- LOC100801196 (kinesin-like protein KIN-14N)
- LOC100808278 (kinesin-like protein KIN-14C)
- LOC100814696 (kinesin-like protein KIN-14N)
- LOC100818140 (kinesin-like protein KIN-14C)
- LOC100818473 (kinesin-like protein KIN-14C)
